A KEGG organism pathway
Organism: Rhodoferax antarcticus (Prokaryotes > Bacteria > Betaproteobacteria > Rhodoferax)
The steps and any description are KEGG's general ones. This genome's genes are matched to them by orthology.

Genes
  RA876_04510: RNA pyrophosphohydrolase [K08311; EC 3.6.1.-]
  RA876_04630: ribonuclease E/G [K08300; EC 3.1.26.12]
  RA876_11690: phosphopyruvate hydratase [K01689; EC 4.2.1.11]
  RA876_05875: polyribonucleotide nucleotidyltransferase [K00962; EC 2.7.7.8]
  RA876_05785: RNA helicase [K11927; EC 5.6.2.7]
  RA876_04330: RNA helicase [K11927; EC 5.6.2.7]
  RA876_12730: ATP-dependent RNA helicase [K11927; EC 5.6.2.7]
  RA876_11505: ribonuclease R [K12573; EC 3.1.13.1]
  RA876_03175: DNA helicase RecQ [K03654; EC 5.6.2.4]
  RA876_09015: transcription termination factor Rho [K03628]
  RA876_04865: hypothetical protein [K04043]
  RA876_08095: molecular chaperone DnaK [K04043]
  RA876_15400: chaperonin GroL [K04077; EC 5.6.1.7]
  RA876_10800: RNA chaperone Hfq [K03666]
  RA876_01230: polyphosphate kinase 1 [K00937; EC 2.7.4.1]
  RA876_05755: polyphosphate kinase 2 [K22468; EC 2.7.4.34]
  RA876_08585: poly(A) polymerase [K00970; EC 2.7.7.19]

The pathway described above: RNA degradation - Rhodoferax antarcticus
KEGG pathway rac03018
Class: Genetic Information Processing > Folding, sorting and degradation

The correct processing, quality control and turnover of cellular RNA molecules are critical to many aspects in the expression of genetic information. In eukaryotes, two major pathways of mRNA decay exist and both pathways are initiated by poly(A) shortening of the mRNA. In the 5' to 3' pathway, this is followed by decapping which then permits the 5' to 3' exonucleolytic degradation of transcripts. In the 3' to 5' pathway, the exosome, a large multisubunit complex, plays a key role. The exosome exists in archaeal cells, too. In bacteria, endoribonuclease E, a key enzyme involved in RNA decay and processing, organizes a protein complex called degradosome. RNase E or R interacts with the phosphate-dependent exoribonuclease polynucleotide phosphorylase, DEAD-box helicases, and additional factors in the RNA-degrading complex.
